(R)-mevalonate degradation in Brevibacillus panacihumi W25

Class: Metabolic intermediate metabolism. Proteins placed by automatic annotation (unreviewed entries).

Sub-pathway: (S)-3-hydroxy-3-methylglutaryl-CoA from (R)-mevalonate
Step 1 of 1: hydroxymethylglutaryl-CoA reductase (EC 1.1.1.88). Genes: T458_15495 (V6M1Z7)
  (R)-mevalonate + 2 NAD(+) + CoA = (3S)-3-hydroxy-3-methylglutaryl-CoA + 2 NADH + 2 H(+) [RHEA:14833]
